Organism: Dichelobacter nodosus VCS1703A. Proteins placed by automatic annotation (unreviewed entries).

Sub-pathway: malonyl-CoA from acetyl-CoA
Step 1 of 1: biotin carboxylase (EC 6.3.4.14). Genes: accC (DNO_0421, A5EVX4)
  N(6)-biotinyl-L-lysyl-[protein] + hydrogencarbonate + ATP = N(6)-carboxybiotinyl-L-lysyl-[protein] + ADP + phosphate + H(+) [RHEA:13501]
Step 1 of 1: acetyl-CoA carboxytransferase (EC 2.1.3.15). Genes: accD (DNO_0405, A5EVX8)
  N(6)-carboxybiotinyl-L-lysyl-[protein] + acetyl-CoA = N(6)-biotinyl-L-lysyl-[protein] + malonyl-CoA [RHEA:54728]

Pathway: malonyl-CoA biosynthesis (lipid metabolism) in Dichelobacter nodosus VCS1703A.
